Regulon: PK18820.1 targets (part 2 of 2)
Species: Cannabis sativa
Database: PlantRegMap
Method: promoter scan with the factor's binding motif, no further support

Genes with the motif in their promoter, continued:
PK01146.6, PK29289.1, PK12196.1_2, PK21943.1, PK00636.2_2, PK27053.1, PK21468.1_2, PK11861.1_3, PK27834.1_2, PK26254.1, PK11789.1, PK11606.1, PK18460.1_2, PK17605.1_2, PK20685.1_2, PK10013.2, PK04241.3, PK21952.1_11, PK01340.2, PK00991.1_3, PK26913.1, PK04491.1_2, PK05069.1_3, PK07304.1, PK09991.1,
PK27810.1_2, PK18014.1, PK10169.1_2, PK25485.1, PK10509.1, PK12252.2, PK28418.1_21, PK18253.2, PK01066.1, PK28812.1_2, PK22821.1, PK09705.1_4, PK16735.3_2, PK20363.3, PK12276.1, PK02640.2, PK07683.1, PK29395.1, PK03339.2, PK03820.2, PK21101.1, PK15906.1, PK00984.1, PK10924.2_3, PK02116.1,
PK25399.1, PK20417.3, PK03494.2, PK04903.1, PK26492.1, PK24211.1_2, PK11420.1_3, PK25762.1_2, PK06288.1_2, PK05750.1, PK07796.2_2, PK04287.2_2, PK21952.1_6, PK26994.1, PK27526.1, PK07892.1_2, PK03252.1_2, PK04562.1_2, PK26009.1, PK23363.2_3, PK13749.3_2, PK29525.1_3, PK23016.1_2, PK13866.1, PK14215.2,
PK12409.1_2, PK10407.2, PK03325.3_2, PK00449.1_5, PK22184.1, PK16299.1_290, PK09382.2, PK06418.1, PK19801.1, PK17313.2_3, PK19991.2_2, PK11645.1_2, PK08981.1_4, PK06943.3, PK04371.3, PK19013.1, PK28089.1_2, PK02987.2_41, PK09338.1, PK03099.1_2, PK15763.1, PK10836.18_2, PK09426.2, PK12549.1_4, PK08360.2_2,
PK00416.1_2, PK19898.1, PK14748.1_2, PK10836.12_5, PK08872.1_2, PK26937.1_3, PK28425.1_2, PK08578.1_2, PK16706.1_2, PK13632.2, PK08914.1_2, PK09012.1, PK18677.1, PK11801.1_4, PK18370.1_2, PK10836.10, PK27660.1_2, PK04702.1_44, PK01447.1_3, PK02083.3_3, PK07415.1, PK12235.1_2, PK20913.1, PK13280.1, PK22270.1_2,
PK23692.2, PK12132.3, PK21884.1_4, PK21382.1_2, PK08805.1_2, PK16832.1, PK06468.2, PK19775.1_2, PK15266.1, PK05577.1_3, PK11285.3, PK00220.1, PK04896.1_3, PK25197.1_2, PK11285.6, PK04419.2, PK24549.1_2, PK05815.4, PK11704.1_3, PK26269.1, PK03100.2_6, PK21774.1_2, PK21151.1, PK16750.1, PK09647.1,
PK00136.6_4, PK15488.2_2, PK25303.1_2, PK12650.1_3, PK25380.1, PK02027.1_4, PK20698.1, PK05538.6, PK05315.1, PK08240.1, PK24674.1_3, PK00026.2, PK18691.1, PK02449.1_2, PK08537.2_3, PK27170.1_2, PK07843.1_2, PK11166.4, PK04111.2_5, PK01649.1_2, PK27294.1_2, PK04111.2_4, PK18254.1_2, PK00260.1_169, PK00032.1,
PK04732.2, PK17597.1, PK03955.3, PK13268.1_7, PK25418.1_2, PK13527.1_2, PK18242.1_3, PK22591.1_4, PK11018.1_27, PK28341.1, PK29125.1, PK21223.1_2, PK04708.1_2, PK05953.1, PK24323.1_5, PK17846.3_2, PK12282.1, PK12296.1, PK12196.2_2, PK06246.1_8, PK13931.1_2, PK18190.1_3, PK29234.1_2, PK25901.1_2, PK22634.1,
PK16710.1_2, PK16073.1_10, PK13492.1_2, PK11602.3, PK09494.1, PK22625.1, PK11285.6_2, PK12151.2, PK09112.1, PK19496.1_3, PK06316.1_2, PK12100.1_2, PK26925.1, PK00905.1, PK24124.1_2, PK12425.1, PK06686.1, PK15059.2_2, PK01152.1_4, PK13486.1, PK15744.1_2, PK02083.1_3, PK13930.1, PK26563.1, PK27294.1_4,
PK05561.2, PK13902.3_3, PK14864.1_3, PK05574.2_3, PK14709.3, PK06376.3_2, PK06741.1, PK15096.1_6, PK05946.1_3, PK18755.1_2, PK16591.1_6, PK11444.2_2, PK28935.1, PK25762.1, PK21915.1, PK11965.3, PK27698.1_2, PK17484.1_2, PK08635.2_2, PK07938.2, PK01228.5_5, PK18454.1, PK09114.1, PK20713.1, PK02889.1,
PK12552.3, PK20548.1_2, PK18458.2, PK23363.2_4, PK21952.1_25, PK26103.1_2, PK08411.1_2, PK28774.1_2, PK02391.2, PK13260.1_2, PK09266.1_2, PK24968.1_4, PK01290.1_2, PK01842.1_3, PK00232.1_2, PK04659.1_5, PK16894.1, PK23363.3_3, PK15251.1_2, PK28309.1_3, PK14572.1, PK27834.1_4, PK22552.1, PK29286.1_2, PK17008.1,
PK25697.1, PK29331.1, PK00413.2, PK13996.2, PK00408.1_3, PK13993.1, PK26476.1, PK09371.1_2, PK12468.1, PK10016.3, PK02181.1, PK16656.1, PK03806.1_2, PK14692.1_3, PK28902.1, PK08270.2, PK12132.15, PK07949.1_4, PK14503.2, PK08827.1, PK04204.1, PK01495.1, PK03754.1_2, PK01940.1, PK22294.1,
PK21615.1, PK20717.1, PK13960.3, PK03088.1_2, PK02598.1_3, PK25803.1, PK05843.1_4, PK10924.1_3, PK29224.1, PK11676.1_2, PK27662.2, PK00307.1, PK04053.1_2, PK00239.1, PK21968.1, PK02366.4_2, PK21150.1_5, PK29085.1_2, PK13820.4_2, PK07621.1, PK24264.1, PK10866.1, PK28516.1_2, PK14770.1, PK22997.1,
PK20313.1, PK13365.1, PK22428.1, PK02133.4, PK01354.3, PK03156.1_2, PK26529.1, PK21737.1_3, PK01970.2_2, PK23713.1, PK29813.1, PK15560.1, PK11829.1_8, PK27941.1, PK19724.1_2, PK09214.1_3, PK00735.3, PK16897.2_3, PK13312.2_4, PK06495.1, PK25046.1_2, PK18190.1_4, PK13086.1, PK28162.1, PK24139.1,
PK03327.2, PK23804.1_4, PK16168.1, PK06782.1_6, PK01413.4, PK02366.3_5, PK00020.1_2, PK26207.1, PK01104.1, PK12252.1, PK14748.2_3, PK00091.3, PK20717.4_3, PK05757.1, PK29467.1_3, PK04904.1_2, PK25508.1, PK11748.1, PK14612.2, PK16409.1, PK06612.4, PK06077.2, PK15088.1, PK03816.1, PK29125.1_2,
PK16519.1_2, PK12455.1_2, PK16196.1_3, PK02127.2, PK04513.2, PK07639.1, PK01043.1, PK23362.1_5, PK09120.1_2, PK05238.1_2, PK06347.1_2, PK29553.1, PK05069.2_4, PK20425.1, PK16305.1, PK13239.2, PK13769.1, PK17975.1, PK00677.1_3, PK23695.1, PK16783.2, PK02568.1_2, PK07796.2, PK08960.1, PK01556.1_40,
PK05298.2, PK12075.1, PK07615.1_3, PK10336.1, PK00098.1_3, PK22000.1, PK12707.1_5, PK10414.1, PK12131.3, PK11188.1_4, PK20821.1, PK06265.1_2, PK11444.1_2, PK23359.1_3, PK11500.1_2, PK07621.3, PK02038.1, PK29452.1, PK12495.1_4, PK14024.1_2, PK01970.1_59, PK12040.1, PK22641.1_2, PK28425.1, PK12042.1,
PK13965.1_2, PK04701.1, PK05356.1, PK17537.1_2, PK15457.2, PK10896.1, PK24946.1, PK22720.1, PK20445.1_2, PK07872.1, PK07771.1_3, PK22132.1, PK14692.1, PK17928.1, PK08577.1, PK27307.1, PK05321.2, PK16769.3, PK27465.1, PK17408.1, PK05315.1_2, PK28383.1, PK27662.1, PK08783.2, PK04919.1_4,
PK10260.1, PK17707.1_30, PK02329.1_9, PK21101.1_2, PK03303.2, PK01665.6, PK02366.3, PK07615.2_3, PK13532.1_4, PK18779.1, PK01305.1, PK19979.1, PK10836.7, PK01918.1_2, PK09266.1_4, PK20489.1_3, PK15199.1_2, PK00173.8, PK22825.1_3, PK03435.1, PK04404.1_4, PK07233.1_3, PK02932.1_10, PK28919.1_2, PK22183.1,
PK12302.1, PK22729.2, PK09198.1_4, PK10392.1, PK28557.2_3, PK08909.1_3, PK27273.1, PK26421.1_2, PK03973.2, PK03017.1_2, PK22066.14, PK21874.1, PK03879.1, PK26342.1_2, PK13820.4, PK09816.1, PK14663.1, PK12914.1_3, PK22897.2_2, PK02113.1_2, PK09258.1, PK25901.1, PK14956.2, PK15628.3, PK14700.4,
PK19610.1, PK07407.3, PK14805.1_2, PK05434.2, PK06664.1_3, PK01290.1, PK17507.5_2, PK27662.1_2, PK22229.1_2, PK16050.1_3, PK02354.2_2, PK04233.2, PK07017.1_2, PK02354.1_2, PK12441.1, PK03846.1_5, PK15505.2, PK11889.1, PK20006.1_2, PK12705.1_2, PK15964.1_4, PK19137.1, PK09822.1_3, PK23930.1, PK14481.1,
PK18345.1, PK06048.1, PK14406.1, PK07360.4, PK27943.1_3, PK00702.14, PK29217.1_2, PK09841.1, PK04732.2_2, PK12008.1_2, PK25215.1, PK22401.1, PK23707.1, PK16948.1_3, PK05808.1_5, PK04434.1, PK29158.1, PK27284.1, PK01534.2, PK20100.1_3, PK24944.1, PK02744.1_2, PK15488.1, PK11299.1, PK08527.1,
PK10836.21_2, PK09464.1, PK16055.1, PK19825.1, PK18336.4, PK01124.1, PK02083.2_3, PK23890.1, PK07075.1, PK11158.2, PK28798.1_2, PK23488.2, PK13646.1_4, PK26116.1, PK18943.1_4, PK15981.1_3, PK11657.1_3, PK11173.1_2, PK07621.2, PK06957.1, PK01038.5, PK00971.1_2, PK00220.1_2, PK24429.1_4, PK21151.1_4,
PK17233.1, PK06468.3, PK05776.1_3, PK10036.1, PK21914.3, PK14408.1, PK21645.1, PK03666.2, PK19125.1_3, PK00089.1, PK13418.1, PK17419.1, PK05673.1, PK18254.1, PK11279.1_3, PK05295.1, PK23616.1, PK13136.7, PK10391.1_4, PK26374.1_2, PK21657.1, PK10422.1, PK01146.4, PK01821.1_3, PK23585.1,
PK02987.4_277, PK14968.1_2, PK04734.1_2, PK09518.1, PK14482.1, PK22591.1_2, PK04961.2, PK07067.1_4, PK02568.1_3, PK23885.1_3, PK11251.2, PK01303.4, PK13774.1, PK23003.1, PK20840.2, PK05464.1, PK16409.1_2, PK09780.1, PK07441.1, PK10836.18, PK10327.1, PK27412.1_2, PK11525.1, PK20383.1, PK10275.1_2,
PK12526.1_2, PK12120.1, PK22673.1_3, PK06062.3, PK01028.16, PK26913.1_3, PK00098.6, PK17880.1, PK02404.1_4, PK29646.1_2, PK20574.3_3, PK09147.1, PK09358.1_2, PK17381.2_2, PK08914.1, PK13790.1, PK21748.1, PK08207.3, PK14089.1_2, PK02677.2_91, PK07686.1, PK16068.1, PK24929.1, PK19114.1_5, PK02834.2,
PK00713.1_2, PK06269.2, PK03494.3_3, PK23927.1_2, PK06011.2_2, PK11736.1, PK21927.1, PK24951.1_3, PK27070.1_69, PK13344.1, PK01408.4, PK28325.1_2, PK12105.1_2, PK27125.1, PK16706.1, PK00581.1_2, PK01413.2_3, PK16686.1_2, PK12759.1_2, PK04916.2_2, PK27362.1, PK09379.1_3, PK23265.1_6, PK03494.1_2, PK23218.1,
PK03324.1_3, PK27294.1, PK17175.1, PK11414.2_3, PK27069.1, PK16886.1_2, PK06246.2_4, PK10135.1_3, PK24231.1, PK26889.1, PK06911.1_2, PK22000.1_3, PK25575.1, PK11785.1_2, PK12859.1_2, PK20489.1, PK17891.2_2, PK07064.1, PK16228.1_3, PK02987.2_143, PK09212.1_4, PK13421.1_2, PK24951.1_2, PK17174.1_2, PK05206.1_5,
PK15873.1_2, PK04702.1_15, PK18055.1, PK28777.1_5, PK04632.1_2, PK06603.1_2, PK11499.1_2, PK00422.1, PK18278.1, PK23292.1_2, PK03747.1, PK00006.1_3, PK07775.1_5, PK25195.1_2, PK02198.3, PK07301.3, PK02286.1_3, PK18789.1_4, PK09214.1_2, PK18108.1, PK02404.1_3, PK08219.1_3, PK01146.6_2, PK21150.1_3, PK09177.1,
PK25315.1, PK10163.1, PK07778.1, PK22790.2, PK27880.1, PK05161.1, PK19114.1_3, PK10198.2_2, PK10963.8, PK28805.1, PK13181.2, PK13136.18, PK04734.3, PK19202.1, PK09993.5_3, PK25704.1_2, PK17899.1_3, PK29695.1_2, PK23503.1, PK25100.1_2, PK17967.1_2, PK21516.1, PK01021.3, PK29325.1, PK15628.2,
PK26534.1_2, PK13891.2, PK29849.1, PK11089.1_3, PK09730.1, PK27596.1_2, PK25382.1_2, PK08411.1, PK00345.1, PK10881.1, PK14446.1, PK19891.1_4, PK21597.1_2, PK02151.1_2, PK07605.1_2, PK09933.1, PK25128.1, PK21730.2, PK23545.1, PK13166.1_3, PK00636.2, PK10435.1_3, PK00877.2, PK19464.1_3, PK10974.1,
PK26300.1_3, PK08537.1_3, PK02413.2, PK18209.1_5, PK14436.1, PK13631.1_2, PK22389.2_2, PK00260.1_109, PK14646.1, PK27698.1, PK14957.1, PK11093.1_4, PK02684.3, PK27108.1_3, PK15673.1, PK12042.1_2, PK11118.1, PK11829.1_4, PK22802.1_2, PK02677.2_134, PK08503.1, PK17540.1, PK19337.1, PK01970.1_37, PK13352.1,
PK09177.1_2, PK00833.4, PK11965.1, PK22345.1_2, PK00202.4, PK04057.2_2, PK23362.1, PK14909.1, PK10433.2, PK17494.1, PK02482.2_2, PK05843.4_2, PK28949.1, PK07882.1_2, PK06673.1_4, PK20100.1, PK05400.6, PK19151.1, PK00369.1_4, PK10929.2, PK10983.19, PK24944.2, PK04017.1, PK05726.1_4, PK05294.3_2,
PK11335.1, PK14709.6, PK01737.1_2, PK21237.1_2, PK08769.1_2, PK13462.1_2, PK13546.2, PK17381.2, PK21126.1_3, PK06050.1_2, PK02987.2_236, PK27943.1_2, PK28316.1_3, PK16611.1, PK09520.2, PK07986.2, PK17355.1, PK07621.2_2, PK03325.2_3, PK23488.1, PK13865.3, PK26555.1_3, PK25571.1_2, PK05238.1_3, PK01503.1,
PK21657.2_3, PK05970.1, PK01146.3, PK01774.1_3, PK03936.1, PK22338.1, PK22447.2, PK19164.1, PK26585.1, PK14319.4_2, PK15870.1, PK03509.1, PK06132.1_3, PK14303.1_2, PK29156.1, PK15204.1, PK01028.14, PK08980.2_2, PK03921.1_2, PK17311.1, PK02698.1, PK01303.2, PK06661.1_2, PK10767.2_2, PK27327.1_2,
PK27791.1_2, PK05969.1, PK07569.1, PK06330.3_3, PK06061.2, PK29427.1_2, PK28619.1, PK01094.1, PK28871.1, PK04524.1, PK05535.1_3, PK00086.1, PK27199.1, PK19615.1, PK03325.1_6, PK12105.1, PK23915.1, PK09730.1_2, PK18127.1, PK17983.1_3, PK19859.2_2, PK27800.1, PK15927.2, PK29640.1_2, PK09171.1,
PK10604.2_4, PK18253.1, PK19130.1_4, PK27694.4, PK22568.1, PK07633.1, PK27070.1_594, PK04639.5, PK06535.3, PK09702.1, PK04321.1_3, PK07014.2_2, PK10767.1_2, PK01566.1, PK12695.1_2, PK02113.1, PK21290.1_3, PK06548.1_4, PK02405.1, PK12041.2, PK01447.1_4, PK17227.1, PK10363.2_3, PK00449.1_4, PK21468.1,
PK10746.3, PK26738.1_2, PK05728.1_2, PK27652.1, PK08314.1_3, PK14748.2_2, PK14017.1, PK23995.1_4, PK16299.1_216, PK00655.1, PK09286.1, PK10073.46, PK12929.1_2, PK26195.1, PK06957.2, PK17114.1_5, PK00039.2_2, PK03609.1, PK18781.2, PK12617.1, PK19451.1, PK04201.1, PK04405.1, PK12919.2_2, PK28505.1,
PK09924.3_2, PK23995.2_2, PK22621.1_2, PK03422.2, PK00704.1, PK01842.2_2, PK05323.1, PK16299.1_67, PK02765.1_5, PK02391.2_2, PK13429.1, PK05649.1_3, PK08790.1_2, PK06481.1, PK20732.1, PK17926.1_3, PK23843.1, PK06225.2, PK18478.1, PK07022.2_2, PK19733.1, PK08099.2_2, PK00833.1_2, PK13118.1, PK23191.1,
PK10712.25, PK29664.1, PK10235.1, PK04814.1, PK02207.1, PK17114.1_6, PK11232.1, PK10983.5_23, PK24600.1_2, PK03068.2, PK10579.1_2, PK11414.1_3, PK19617.2_3, PK02919.1, PK00869.2, PK17823.1_18, PK01670.1_2, PK20366.1_3, PK18979.1, PK03635.1, PK20196.1_2, PK28516.1_3, PK00702.4, PK21952.1_22, PK16855.1,
PK17499.1_2, PK29581.1, PK11602.8, PK05186.1_3, PK05057.1, PK08853.1, PK02677.1_100, PK05445.1, PK14871.1_2, PK25099.1, PK15865.1, PK21180.1, PK12206.1, PK13280.28, PK04861.2_3, PK23271.1, PK06349.2, PK18835.1, PK14898.2_2, PK03943.2, PK02516.1, PK02825.1, PK11173.1_3, PK20451.1, PK23208.1,
PK11053.1_3, PK23959.1_2, PK03970.1, PK10198.4_2, PK11663.2, PK16380.1_4, PK01141.1, PK24368.1, PK29257.1, PK07110.1, PK29007.1_3, PK05918.1_3, PK09705.4, PK11959.1_3, PK29726.1, PK18027.2, PK25382.1, PK05410.1, PK17605.1, PK06471.1_2, PK04490.2, PK14492.1, PK15945.1_2, PK02717.1, PK09355.1_4,
PK21243.1_3, PK16130.1_2, PK00086.1_2, PK11801.1_3, PK21531.2, PK23310.1_2, PK28506.1, PK25715.1_2, PK29801.1, PK13379.1_2, PK10983.25, PK12011.1_2, PK02286.1_2, PK01649.2_3, PK17350.1, PK08756.3_2, PK15457.1, PK27549.1_2, PK09794.1_2, PK12159.1_2, PK22915.1, PK05294.3, PK01142.1, PK28977.1, PK11910.1_3,
PK24252.1, PK02677.2_73, PK00945.1, PK16006.1, PK05453.1, PK15682.1_4, PK14856.1_2, PK15741.1, PK24834.1_2, PK06593.1_4, PK00432.2, PK26637.1, PK02766.1, PK12062.1, PK03170.1_2, PK15945.1, PK02006.1, PK20971.1_3, PK24920.1, PK17462.1, PK11128.1, PK27340.1, PK03921.1_3, PK05081.1, PK25128.1_2,
PK29060.1, PK15100.1_2, PK02677.2_127, PK25954.1, PK02940.1, PK28336.1_2, PK03171.3_3, PK29833.1_2, PK05257.1_3, PK12630.2, PK17442.2, PK14728.1_2, PK03553.1_2, PK13181.1_2, PK29007.1, PK10816.2, PK15810.2, PK03054.1_2, PK07067.1_3, PK18642.1, PK17507.1, PK06584.1_5, PK24449.1, PK01821.1, PK08105.1_2,
PK00256.1, PK17959.1_2, PK04513.1, PK20661.1_2, PK06605.1_3, PK00349.1, PK02739.2_2, PK18636.1, PK08297.1, PK05866.2, PK14365.3, PK28505.1_2, PK26738.1, PK01023.14_108, PK00476.1, PK06343.1, PK19213.1_3, PK08336.1_2, PK00342.7, PK09899.2_2, PK01646.2, PK18601.1, PK26381.1, PK01532.1_2, PK06095.2_3,
PK05522.1_2, PK22266.1_3, PK27551.1_3, PK17943.1_3, PK18198.3_2, PK14436.3, PK12213.2, PK07866.1, PK23483.1_2, PK27725.1_2, PK02601.3, PK06904.3, PK06243.1_2, PK26317.1, PK21580.1_3, PK05929.1, PK15488.2, PK01190.2, PK08059.1_2, PK08457.1, PK21617.1, PK15131.1, PK10465.1_2, PK17923.1, PK03020.1,
PK05248.1_2, PK24068.4, PK16985.2_3, PK03486.2, PK01495.1_2, PK09002.1_3, PK05364.2, PK01538.1, PK01927.4_2, PK07771.1_2, PK03265.1, PK28468.1, PK19899.1, PK12098.1, PK25418.1, PK28509.1_2, PK03332.1, PK24541.1_5, PK21818.1_2, PK05900.1_3, PK18049.1_3, PK24471.1, PK22200.1, PK15943.1, PK28214.1,
PK27801.1_2, PK04375.1_2, PK09461.1_5, PK17608.1, PK14129.1, PK11732.1, PK04605.1, PK14549.1_2, PK22131.1_3, PK01661.1, PK13917.1, PK22925.1_2, PK12131.4_2, PK10847.1, PK11420.2_2, PK08523.1, PK14756.3, PK11350.1, PK03054.1, PK02544.1_3, PK16897.13, PK01631.1_2, PK02058.1, PK19493.1, PK18370.1,
PK11305.1_2, PK14968.1_3, PK13448.1, PK24334.1, PK01197.1_3, PK10731.1_3, PK18971.1, PK06263.1, PK15134.1, PK00971.2_2, PK20807.1, PK02998.2, PK07773.1, PK05545.1, PK18514.2, PK01821.1_2, PK15248.1_2, PK18593.1_2, PK05072.2, PK00449.3, PK11030.2, PK04077.1, PK11971.1, PK08666.1, PK14922.1,
PK09457.2, PK07310.1, PK26019.1, PK09915.1, PK13123.1, PK15637.1, PK01197.3, PK22650.1_3, PK05094.1_2, PK27033.2_2, PK20894.1_2, PK25381.2_2, PK19891.1, PK22187.1, PK10620.9, PK18552.1_2, PK12004.1, PK19164.2, PK15071.1, PK11662.1_3, PK21015.1, PK00136.6_3, PK18004.1_2, PK22307.1, PK19321.1_5,
PK09355.2_2, PK03929.1, PK14289.1_3, PK26625.1, PK22924.1_3, PK15002.1_2, PK24393.1, PK10652.1_2, PK08433.1_2, PK14503.2_2, PK05866.1, PK25110.1, PK15964.1_3, PK09213.1, PK23208.1_3, PK03685.3, PK06246.2_7, PK01823.3, PK01217.1, PK02098.1, PK04129.2_3, PK18369.1, PK15468.1, PK16299.1_374, PK23889.1,
PK08484.4_2, PK25139.1_2, PK10912.2_2, PK13560.8, PK06753.1_2, PK05537.1, PK02919.1_2, PK12495.1_2, PK13340.1, PK16451.1_4, PK13396.1_2, PK04475.1_2, PK02006.1_2, PK21952.1_12, PK29200.1, PK28719.1, PK07436.1_2, PK01810.1, PK22945.1_2, PK01209.1_3, PK10651.1, PK23299.1_37, PK01692.11, PK07022.1_3, PK24444.1_2,
PK22907.1, PK03360.1_6, PK26526.1, PK10836.3_6, PK07182.1, PK13622.1, PK28130.1, PK11414.2_2, PK08466.1, PK06177.1, PK12983.1, PK06471.1, PK19085.1, PK23555.1_3, PK08433.1, PK07514.1, PK17175.1_2, PK11646.1_2, PK07629.1, PK23453.1_2, PK25303.1, PK13102.1_2, PK24253.1_5, PK06995.2_2, PK01783.1_3,
PK15164.1_2, PK01978.6, PK14555.1_2, PK00361.1_2, PK14903.3, PK13895.1, PK21510.1, PK16226.1, PK17935.2, PK02328.1_2, PK09958.1_2, PK27834.1_3, PK04659.1_6, PK16897.4, PK21469.1, PK14414.1_3, PK16283.1, PK23186.1, PK05211.1, PK01628.2, PK16451.1_3, PK05760.1_4, PK15811.1, PK16741.1, PK26902.1,
PK13429.1_2, PK07857.1, PK03108.2_2, PK02367.1_2, PK04335.1, PK13342.1, PK07014.1_2, PK16397.2, PK13224.1, PK15637.2, PK04668.1, PK18521.1, PK28846.1, PK19554.1, PK08237.1, PK08019.1_7, PK08809.1_2, PK18198.3, PK07906.1, PK20120.1, PK16897.2, PK23645.1, PK02602.1, PK07465.1_2, PK16291.1,
PK06605.1_2, PK08670.1_3, PK05843.4_3, PK05388.1_3, PK10655.1_2, PK17589.1_2, PK25005.1, PK05604.1_2, PK05388.1, PK24386.1, PK22077.1, PK03729.1_2, PK01186.1, PK08408.1_2, PK03573.1_2, PK19275.1, PK07615.2, PK06863.1_2, PK22985.1, PK27684.1, PK02418.1_3, PK22932.1, PK13448.1_3, PK15190.2, PK10556.5,
PK15900.2_2, PK11937.1_2, PK17428.1_4, PK10421.1, PK03201.1_2, PK17546.1_2, PK07611.1_2, PK03694.1, PK07714.1, PK05553.1, PK21952.1_19, PK08789.1_2, PK28789.1_2, PK12367.1_3, PK20666.2_2, PK25197.1, PK16354.1_3, PK07722.2, PK06040.1_2, PK03268.1, PK21679.1, PK13420.2_3, PK15903.4_2, PK23887.1, PK27745.1_2,
PK18959.1, PK26734.1_2, PK13021.1, PK02127.1, PK08554.1, PK13980.1_2, PK15932.1, PK20893.1_2, PK22802.1, PK14621.1_3, PK17885.1, PK21516.1_2, PK16110.1, PK22876.1, PK13217.1, PK18262.1, PK07223.2_2, PK23292.1, PK16656.2, PK12163.1_2, PK28506.1_2, PK03176.1, PK05781.3, PK14728.1, PK22345.2_2,
PK07407.3_2, PK00335.3, PK06376.3, PK08737.1_4, PK03604.1, PK00361.1_3, PK08934.1, PK05364.1_2, PK05280.1_2, PK04667.2, PK20660.1, PK17391.1_2, PK14986.1, PK16306.3, PK04757.1, PK09355.2, PK08497.1, PK19226.1_2, PK09834.1_2, PK04639.5_2, PK11607.1, PK27844.1_5, PK03109.1, PK16196.1_4, PK26230.1,
PK01656.1_5, PK20392.1_2, PK18209.1_4, PK21717.1, PK19596.1, PK10983.24, PK17692.1, PK24064.1, PK27594.1, PK02030.1, PK07020.3, PK17308.1_2, PK23892.1, PK09405.1_2, PK13094.1_3, PK22695.1, PK11255.1, PK24426.1_2, PK03043.1_4, PK25079.1, PK14049.1_2, PK08656.1_2, PK19872.1, PK07514.2, PK23299.1_44,
PK23310.1, PK02449.2_2, PK05008.1, PK20623.1_2, PK01559.1, PK24968.1_3, PK27106.1_10, PK28391.1_4, PK14922.1_2, PK14669.1, PK06132.1_2, PK10953.2_2, PK03088.1, PK17546.1_3, PK14898.1_3, PK03486.1, PK02129.3_2, PK26190.1, PK23807.1_2, PK01266.1, PK12834.1_2, PK11188.2_3, PK21568.1, PK05044.1_2, PK01649.1,
PK03846.1_2, PK00464.2, PK09494.1_2, PK11142.1, PK09691.1, PK06359.2_2, PK03233.2, PK09537.2, PK15495.7, PK24829.1, PK02510.3, PK22161.1, PK08314.1_5, PK05395.1, PK27085.1_2, PK13629.3, PK18355.1, PK19114.1_4, PK09012.2, PK16130.1_3, PK00285.1, PK25686.1_2, PK12561.1_2, PK24082.1_2, PK24809.1,
PK14303.1, PK29829.1_3, PK23346.1_4, PK10162.1_2, PK00725.1_3, PK12537.1, PK25668.1, PK13648.1_3, PK08528.1, PK24726.1_2, PK08881.1, PK00419.2, PK22447.1, PK25981.1_2, PK06782.3_3, PK29387.2, PK13448.1_2, PK04265.2_2, PK12724.1_2, PK26873.1_4, PK25481.2_2, PK21931.1, PK25303.1_6, PK25223.1, PK02393.4_2,
PK01447.2, PK11729.1_4, PK18642.1_2, PK05700.1, PK24050.1_5, PK28774.1, PK25217.1, PK21567.2_3, PK08767.2, PK00489.1_3, PK03973.2_2, PK18480.1, PK25191.1, PK13184.1_2, PK24760.2_3, PK03291.1_2, PK09519.1_2, PK25720.1_2, PK10421.2, PK13224.1_2, PK10317.2, PK11808.2_2, PK11845.6, PK03917.4_2, PK08052.1_2,
PK09735.1, PK01549.2_2, PK21531.1, PK10365.2_2, PK20146.1_3, PK14987.1_3, PK23927.1_3, PK18748.1, PK02540.1, PK23607.1, PK22499.1, PK15512.1, PK13884.1, PK13141.1_2, PK03842.2, PK08276.3, PK27170.1, PK08165.1, PK04043.4, PK03545.1_3, PK09806.1_2, PK16055.1_2, PK28926.1, PK06460.1, PK19518.1_2,
PK24211.1, PK03421.2, PK13086.1_2, PK08537.2_2, PK06066.1, PK20555.1_2, PK01832.3, PK28826.1_4, PK23499.1, PK27412.1, PK03970.1_2, PK12006.1_2, PK17369.2_5, PK11829.1_6, PK12110.1_4, PK17926.1_4, PK19103.1_2, PK01242.1, PK14089.1_3, PK13724.1, PK10492.2, PK15217.1_2, PK10983.4_13, PK00552.1_2, PK08523.2,
PK03999.4_2, PK18947.1_2, PK25008.1, PK00552.1, PK04336.2_3, PK13965.1, PK09798.1_2, PK10073.46_2, PK11992.1, PK03768.1, PK16046.1, PK29596.1_2, PK03430.1, PK26043.1_2, PK05912.1_4, PK20688.1_2, PK00552.2, PK28333.1_2, PK14748.1_3, PK12020.1_5, PK08392.1, PK22709.1_2, PK16908.1_2, PK03057.1, PK23703.1_3,
PK21407.1, PK05114.3_3, PK29699.1, PK00636.1_4, PK10823.1, PK09416.1_2, PK00945.1_2, PK21174.1_2, PK10200.1, PK27157.1_3, PK18558.1, PK06402.1, PK07245.1, PK16905.2, PK11785.1_5, PK03596.1_2, PK09783.1_3, PK02030.1_2, PK06857.1, PK13540.2_2, PK03354.1, PK20569.1_4, PK02940.2_2, PK05545.2, PK28386.1_2,
PK28943.1, PK17408.1_2, PK03251.1_3, PK06316.1_3, PK11657.1_2, PK09462.1, PK00969.1, PK20971.1_2, PK08381.3, PK00411.1_2, PK08955.1_5, PK11845.9_2, PK05238.1_4, PK20386.1_2, PK19114.1_6, PK03228.12_2, PK27681.1, PK17462.1_2, PK11664.1_3, PK26817.1_2, PK09461.1, PK18730.1, PK02005.1, PK19480.1, PK07587.1,
PK06548.2_3, PK14440.1_4, PK10363.2, PK14987.1, PK08806.1_5, PK23392.1, PK09177.1_3, PK06618.1_3, PK01408.2, PK21994.1, PK12844.2, PK14678.1_2, PK12059.1, PK09537.2_2, PK26381.1_2, PK02987.2_14, PK29149.1, PK15629.4, PK21737.1_2, PK05716.3, PK08929.2, PK22680.2_2, PK10702.2, PK23831.1_2, PK11758.2,
PK04010.1, PK09438.2, PK24722.1, PK18781.3, PK12132.24, PK08962.2_2, PK26714.1, PK20389.1_2, PK18730.1_2, PK01447.3, PK00133.1_2, PK05991.1_4, PK11018.5, PK07670.1, PK06316.2, PK20284.1, PK03494.3_2, PK14678.1_3, PK08484.4, PK23668.1, PK15636.1, PK02739.2, PK00375.1, PK02932.1_8, PK16097.2_2,
PK13592.1, PK05843.3, PK09408.1_3, PK20724.1, PK10363.1_3, PK01170.1, PK22648.1_2, PK14320.1_2, PK12202.1, PK10496.1, PK28517.1_2, PK04419.2_2, PK07829.1_2, PK08596.1_2, PK01403.2_2, PK19613.1_2, PK15782.1, PK06691.2, PK20063.2, PK09711.2, PK29703.1, PK27010.1, PK28735.1, PK10232.1, PK03366.1,
PK14304.1_2, PK01821.1_4, PK08767.1_3, PK17764.1, PK11759.1_2, PK16962.1, PK22531.1_3, PK01461.1, PK04577.2, PK16291.1_2, PK24240.1_2, PK15400.1, PK25557.1, PK19625.1, PK03888.1_2, PK12100.2, PK26441.1, PK11695.1_2, PK00283.1, PK04257.1, PK09682.1, PK15713.1_2, PK01662.1, PK17484.1, PK25757.2,
PK21396.1, PK12695.1, PK14898.1_2, PK25384.1, PK17217.2, PK08724.1, PK02192.2, PK22285.2, PK12630.2_2, PK21952.1_2, PK18025.1, PK18480.1_2, PK16767.1_2, PK29217.1, PK09664.2, PK18828.1_3, PK06040.1, PK05521.1_3, PK10832.2, PK05776.2_2, PK20365.1_2, PK03596.1_3, PK12203.1, PK12578.1, PK29215.1_2,
PK07981.1_6, PK00275.5, PK02530.2_2, PK12131.6_2, PK00098.4_4, PK25792.1_3, PK22070.1, PK02739.1_2, PK01305.1_2, PK28798.1, PK12131.6, PK27236.1, PK00166.1_3, PK13605.1, PK16605.1_2, PK02369.1_4, PK05419.1, PK01726.1_2, PK18518.1_3, PK21299.1, PK06719.1, PK19775.1_3, PK20996.1_3, PK23854.1, PK19891.1_6,
PK03108.2_3, PK19450.1_4, PK08250.2_3, PK14756.4, PK19085.1_2, PK05731.1, PK13247.1, PK01187.2_6, PK08602.1_2, PK27346.1_3, PK01487.1_211, PK16735.2, PK25303.1_7, PK11571.1, PK02536.1, PK05776.2_3, PK00043.1_5, PK24936.3, PK01449.1, PK25681.1, PK15000.1, PK15365.1_3, PK16753.1_3, PK11017.1, PK14319.7,
PK16097.2_3, PK26656.1, PK01081.1_2, PK15172.1, PK17998.1, PK03233.1, PK19243.1, PK08000.1_2, PK02641.1_2, PK01559.1_2, PK29859.1_3, PK01970.1_54, PK08056.1_2, PK28786.1, PK11406.1, PK10643.1_3, PK27700.1, PK04541.1, PK04876.2, PK25771.1_4, PK13219.1, PK14968.1, PK12179.2, PK18682.1, PK05464.1_2,
PK28522.1, PK23785.1_2, PK08009.2, PK04193.2, PK05238.1_5, PK25972.1_2, PK05533.7, PK22950.1_3, PK12566.1, PK14476.1_2, PK20434.1, PK04658.1_4, PK06287.1_2, PK01868.1_3, PK15197.1_2, PK02116.2, PK21591.1_4, PK00886.3, PK04428.2, PK06782.3, PK00285.2_2, PK28007.1, PK14270.1_2, PK07173.1, PK16180.2_3,
PK05280.1, PK00232.2_2, PK11729.1_3, PK18911.2, PK16753.1_4, PK21180.1_2, PK14856.1, PK08067.1, PK01673.3_3, PK06883.1_2, PK23686.1_2, PK02691.2, PK28053.1_3, PK22772.1_2, PK08741.1_8, PK27458.1, PK21990.1, PK02096.1_4, PK17479.2, PK17975.1_2, PK15488.1_2, PK09841.1_3, PK17537.1, PK03914.2, PK01554.1,
PK02525.1_2, PK07865.1, PK06002.1_2, PK22270.1, PK20867.1, PK27194.1_3, PK07688.3_2, PK15167.1_2, PK02739.1, PK28145.1, PK01491.1, PK00133.1, PK23007.2_2, PK06582.1, PK22078.1, PK23359.1, PK03189.1_2, PK02033.3, PK10231.1_4, PK04628.1, PK02744.1, PK19775.1, PK20210.1, PK15400.1_2, PK23957.1,
PK03535.2, PK05678.1, PK11477.1, PK01146.3_2, PK14956.1, PK19367.2_2, PK13851.1, PK12349.1, PK12697.1, PK25446.1, PK28977.1_2, PK08338.1, PK20078.1, PK17848.3, PK14319.1_2, PK20575.1, PK02544.1_4, PK06923.1_2, PK00166.2_3, PK07514.1_2, PK06911.1, PK09631.1, PK26784.1, PK01447.3_2, PK03043.1_2,
PK17707.1_31, PK15365.1_4, PK23703.1_2, PK23479.1_2, PK28309.1, PK18734.2, PK09093.3_2, PK28976.1_2, PK02542.1_7, PK09816.1_2, PK10363.1_4, PK06460.1_2, PK19662.2, PK17248.5, PK00136.5_3, PK03349.1_2, PK13749.10, PK09307.1_4, PK20417.2_4, PK25044.1_2, PK13421.1, PK21776.1, PK09905.1, PK01452.1, PK12374.1_4,
PK14899.1_4, PK04991.1, PK21324.1, PK07722.2_2, PK07958.1, PK01915.1_3, PK16226.1_2, PK00112.1, PK24411.1, PK06048.1_3, PK27383.1, PK07771.1, PK23555.1_2, PK15981.1_6, PK24783.1, PK26147.1, PK00285.2, PK22374.1, PK05760.1_6, PK02882.7, PK08053.1, PK26226.1, PK21243.1, PK12613.1, PK14193.1_5,
PK13816.1_2, PK19887.1_3, PK07314.1_3, PK06834.1_2, PK11870.1, PK06981.1_2, PK01309.1_3, PK02680.1, PK25303.1_3, PK11420.1_2, PK05166.1, PK23752.1, PK03041.2, PK09426.1, PK23362.1_3, PK29798.1_3, PK07146.1, PK06883.1_3, PK18255.1, PK10469.1, PK12132.5, PK03764.1, PK06787.1, PK27195.2_2, PK06486.1_2,
PK15265.1, PK04888.1_2, PK28260.1, PK00508.2, PK17698.1, PK10470.1, PK06624.1, PK23571.1_3, PK00291.3, PK12683.2, PK03043.1_3, PK09492.1, PK27085.1, PK06802.1, PK05225.1_3, PK04483.1, PK20548.1, PK07436.1, PK27397.1, PK17973.1_3, PK00900.1_2, PK21698.1_6, PK25931.1_3, PK15670.1, PK17695.1,
PK02765.1_4, PK25597.1, PK08567.1, PK18278.1_2, PK13607.2_2, PK24674.1_4, PK00225.1, PK06995.1_3, PK20068.1, PK06050.1, PK00285.1_2, PK06295.1, PK02665.1_2, PK12509.2, PK10847.1_2, PK13133.1, PK24124.1, PK02499.2, PK23982.2_4, PK26006.1_2, PK04336.2_2, PK14181.1_6, PK25697.1_2, PK09397.2, PK08045.1_2,
PK17617.1_2, PK22704.1, PK12131.4, PK14319.5, PK14876.1, PK17397.1_2, PK15016.1, PK01190.3, PK04819.2_3, PK20993.1, PK15548.1_2, PK17973.1_2, PK09832.1_2, PK27581.1, PK11030.2_2, PK12954.1_2, PK25686.2, PK03956.1_2, PK15851.1, PK23423.1, PK12251.1_6, PK07611.1, PK17243.2, PK00752.1, PK10185.1_3,
PK22924.1_2, PK00049.1_2, PK23306.1_2, PK00838.1_3, PK00449.1_2, PK03621.1, PK20753.1_2, PK21971.1_4, PK06275.2_2, PK09230.2, PK00345.4_3, PK17943.1_2, PK03098.1_2, PK15096.1_2, PK14137.1_4, PK20745.1_2, PK01877.1
